Dimethylallyl diphosphate biosynthesis in Megasphaera geminata F0357

Class: Isoprenoid biosynthesis. Proteins placed by automatic annotation (unreviewed entries).

Sub-pathway: dimethylallyl diphosphate from (2E)-4-hydroxy-3-methylbutenyl diphosphate
Step 1 of 1: 4-hydroxy-3-methylbut-2-enyl diphosphate reductase (EC 1.17.7.4). Genes: ispH (HMPREF0080_01383, G9YI93)
  isopentenyl diphosphate + 2 oxidized [2Fe-2S]-[ferredoxin] + H2O = (2E)-4-hydroxy-3-methylbut-2-enyl diphosphate + 2 reduced [2Fe-2S]-[ferredoxin] + 2 H(+) [RHEA:24488]
  dimethylallyl diphosphate + 2 oxidized [2Fe-2S]-[ferredoxin] + H2O = (2E)-4-hydroxy-3-methylbut-2-enyl diphosphate + 2 reduced [2Fe-2S]-[ferredoxin] + 2 H(+) [RHEA:24825]
